Organism: Salvia bowleyana
Source: MapMan bin assignment (PLAZA 5.0)

Genes assigned to this bin (1):
- SalBow8G1058

MapMan bin: Coenzyme metabolism > iron-sulfur cluster assembly machinery > cytosolic CIA system > assembly phase > scaffold protein (NBP35)
Identifier: 7.11.3.1.2
Parent bin: Coenzyme metabolism > iron-sulfur cluster assembly machinery > cytosolic CIA system > assembly phase
